Organism: Rahnella aceris Y9602, genome GCF_000187705.1 (Gammaproteobacteria); 8 of 9 orthologous groups of one pathway present.

- SecA, Preprotein translocase subunit SecA (COG0653): RAHAQ_RS18480 (WP_013577001.1, 905 aa)
- SecB, Preprotein translocase subunit SecB (COG1952): RAHAQ_RS21610 (WP_013577602.1, 156 aa)
- SecE, Preprotein translocase subunit SecE (COG0690): RAHAQ_RS20565 (WP_013577415.1, 127 aa)
- SecG, Protein translocase subunit SecG (COG1314): RAHAQ_RS02410 (WP_013573818.1, 111 aa)
- SecY, Preprotein translocase subunit SecY (COG0201): RAHAQ_RS01780 (WP_013573703.1, 443 aa)
- Srp, Signal recognition particle GTPase Srp/Ffh (COG0541): RAHAQ_RS03510 (WP_013574034.1, 453 aa)
- FtsY, Signal recognition particle GTPase FtsY (COG0552): RAHAQ_RS20910 (WP_013577473.1, 493 aa)
- YidC, Membrane protein insertase Oxa1/YidC/SpoIIIJ (COG0706): RAHAQ_RS22160 (WP_013577704.1, 544 aa)
Not found in this genome: Oxa1 (COG1422)

Pathway or system: Sec pathway.
